Riboflavin biosynthesis in Campylobacter blaseri

Class: Cofactor biosynthesis. Proteins placed by automatic annotation (unreviewed entries).

Sub-pathway: 2-hydroxy-3-oxobutyl phosphate from D-ribulose 5-phosphate
Step 1 of 1: 3,4-dihydroxy-2-butanone-4-phosphate synthase (EC 4.1.99.12). Genes: ribB (CQ405_08625, A0A2P8QYF5)
  D-ribulose 5-phosphate = (2S)-2-hydroxy-3-oxobutyl phosphate + formate + H(+) [RHEA:18457]

Sub-pathway: 5-amino-6-(D-ribitylamino)uracil from GTP
Step 1 of 4: GTP cyclohydrolase II (EC 3.5.4.25). Genes: ribA (CQ405_05630, A0A2P8R0M0)
  GTP + 4 H2O = 2,5-diamino-6-hydroxy-4-(5-phosphoribosylamino)-pyrimidine + formate + 2 phosphate + 3 H(+) [RHEA:23704]

Sub-pathway: riboflavin from 2-hydroxy-3-oxobutyl phosphate and 5-amino-6-(D-ribitylamino)uracil
Step 1 of 2: 6,7-dimethyl-8-ribityllumazine synthase (EC 2.5.1.78). Genes: ribH (CQ405_04640, A0A2P8R1I1)
  (2S)-2-hydroxy-3-oxobutyl phosphate + 5-amino-6-(D-ribitylamino)uracil = 6,7-dimethyl-8-(1-D-ribityl)lumazine + phosphate + 2 H2O + H(+) [RHEA:26152]

Not placed at a step:
Other members. Genes: ribD (CQ405_07180, A0A2P8QZ95)
